AGORA2 Gemella morbillorum M424, a genome-scale metabolic model of Gemella morbillorum M424: subsystems with one or two reactions
Reactions are grouped by the subsystem they have in other AGORA2 strains.

1. 3, 4-Dihydroxyphenylethyleneglycol:NAD+ Oxidoreductase, EC 1.1.1.1
   3,4-Dihydroxymandelaldehyde + H+ + NADH ⇌ 3,4-Dihydroxyphenylethyleneglycol + NAD+  (cytoplasm)
   Genes: g.2334.peg.389 or g.2334.peg.1071
2. Tyrosine Transaminase, EC 2.6.1.1, 2.6.1.5, 2.6.1.57, 2.6.1.9
   2-Oxoglutarate + L-tyrosine ⇌ 3-(4-hydroxyphenyl)pyruvate + L-glutamate  (cytoplasm)
   Genes: 562982.3.256_21.peg
Subsystem: Tyrosine metabolism

1. 4 hydroxybenzoate carboxy lyase phenol forming
   4-hydroxybenzoate + H+ ⇌ CO2 + Phenol  (cytoplasm)
   Genes: g.2334.peg.1015
Subsystem: Aminobenzoate degradation

1. Aminobutyraldehyde Dehydrogenase, EC 1.2.1.-, 1.2.1.19, 1.2.1.3
   4-Aminobutanal + H2O + NAD+ → 4-Aminobutanoate + 2 H+ + NADH  (cytoplasm)
   Genes: g.2334.peg.1371 or g.2334.peg.908
2. Beta-Aminopropion Aldehyde:NAD+ Oxidoreductase
   beta-Aminopropion aldehyde + H2O + NAD+ → beta-alanine + 2 H+ + NADH  (cytoplasm)
   Genes: g.2334.peg.908
Subsystem: Beta-alanine metabolism

1. acetoin dehydrogenase complex, EC 2.3.1.190
   (R)-Acetoin + CoA + NAD+ ⇌ Acetaldehyde + Acetyl-CoA + H+ + NADH  (cytoplasm)
   Genes: g.2334.peg.1248 and g.2334.peg.1548 and g.2334.peg.1118 and g.2334.peg.1362
Subsystem: Butanoate metabolism

1. S-adenosylmethione:2-demthylmenaquinone methyltransferase (menaquinone 8)
   2-Demethylmenaquinone 8 + S-Adenosyl-L-methionine ⇌ S-Adenosyl-L-homocysteine + H+ + Menaquinone 8  (cytoplasm)
   Genes: 562982.3.862.peg
2. isochorismate synthase, EC 5.4.99.6
   chorismate ⇌ Isochorismate  (cytoplasm)
   Genes: 562982.3.588.peg
Subsystem: Ubiquinone and other terpenoid-quinone biosynthesis

1. Coproporphyrinogen Oxidase (O2 Required), EC 1.3.3.3
   Coproporphyrinogen III + 2 H+ + O2 → 2 CO2 + 2 H2O + Protoporphyrinogen IX  (cytoplasm)
   Genes: g.2334.peg.1246
2. protoporphyrin hydrolase, EC 1.3.3.4
   3 O2 + 2 Protoporphyrinogen IX → 6 H2O + 2 Protoporphyrin  (cytoplasm)
   Genes: g.2334.peg.69
Subsystem: Heme synthesis

1. Cytidine Deaminase (Gemcitabine)
   Gemcitabine + H2O + H+ → 2,2-Difluorodeoxyuridine + Ammonium  (cytoplasm)
   Genes: 562982.3.730.peg
Subsystem: Drug metabolism

1. formimidoylglutamase, EC 3.5.3.8
   N-Formimidoyl-L-glutamate + H2O + H+ → Formamide + L-glutamate  (cytoplasm)
   Genes: g.2334.peg.888
2. Histidine Decarboxylase, EC 4.1.1.22, 4.1.1.28
   H+ + L-histidine → CO2 + Histamine  (cytoplasm)
   Genes: g.2334.peg.1349
Subsystem: Histidine metabolism

1. L-Glutamate 5-Semialdehyde Dehydratase (Spontaneous)
   L-Glutamate 5-semialdehyde → 1-Pyrroline-5-carboxylate + H2O + H+  (cytoplasm)
Subsystem: Urea cycle

1. Glutamyl-tRNA synthetase, EC 6.1.1.17
   ATP + L-glutamate + tRNA (Glu) → AMP + L-Glutamyl-tRNA(Glu) + Diphosphate  (cytoplasm)
   Genes: g.2334.peg.671
Subsystem: tRNA Charging

1. GTP Cyclohydrolase I, EC 3.5.4.16
   GTP + H2O → 7,8-dihydroneopterin 3-triphosphate(4-) + Formate + H+  (cytoplasm)
   Genes: 562982.3.1526_1.peg
Subsystem: Tetrahydrobiopterin metabolism

1. Carboxylic Acid Dissociation, EC 4.2.1.1
   CO2 + H2O ⇌ H+ + Bicarbonate  (cytoplasm)
   Genes: g.2334.peg.91
Subsystem: Miscellaneous

1. isochorismatase, EC 3.3.2.1
   H2O + Isochorismate → 2,3-Dihydro-2,3-dihydroxybenzoate + Pyruvate  (cytoplasm)
   Genes: g.2334.peg.113
Subsystem: Biosynthesis of siderophore group nonribosomal peptides

1. 3-deoxy-manno-octulosonate cytidylyltransferase, EC 2.7.7.38
   CTP + 3-Deoxy-D-manno-2-octulosonate → CMP-3-deoxy-D-manno-octulosonate + Diphosphate  (cytoplasm)
   Genes: g.2334.peg.1212
Subsystem: Lipopolysaccharide biosynthesis

1. ITP oxaloacetate carboxy lyase adding ITP phosphoenolpyruvate forming, irreversible
   ITP(3-) + Oxaloacetate → CO2 + IDP(3-) + Phosphoenolpyruvate  (cytoplasm)
   Genes: g.2334.peg.241
Subsystem: Citric acid cycle

1. Oxaloacetate Decarboxylase, EC 1.1.1.38, 1.1.1.40, 4.1.1.-, 4.1.1.3
   H+ + Oxaloacetate → CO2 + Pyruvate  (cytoplasm)
   Genes: g.2334.peg.1316
2. ATP:(R)-Glycerate 3-Phosphotransferase Ec:2.7.1.31
   ATP + D-glycerate → 3-Phospho-D-glycerate + ADP + H+  (cytoplasm)
   Genes: g.2334.peg.664
Subsystem: Unassigned

1. Inorganic Diphosphatase, EC 3.6.1.1
   H2O + Diphosphate → H+ + 2 phosphate  (cytoplasm)
   Genes: g.2334.peg.158
Subsystem: Oxidative phosphorylation

1. Retinol Dehydrogenase (All-Trans), EC 1.1.1.1, 1.1.1.105
   NAD+ + All-trans-Retinol ⇌ H+ + NADH + All-trans-Retinal  (cytoplasm)
   Genes: g.2334.peg.1071 or g.2334.peg.389
Subsystem: Vitamin A metabolism

1. RE1944, EC 2.3.1.65
   ATP + Lipoate ⇌ lipoyl-AMP(1-) + Diphosphate  (cytoplasm)
   Genes: g.2334.peg.1503
Subsystem: Lipoate metabolism

1. Se-Adenosylselenohomocysteine Hydrolase, EC 3.3.1.1
   H2O + Se-Adenosylselenohomocysteine → Adenosine + Selenohomocysteine  (cytoplasm)
   Genes: g.2334.peg.113
2. Selenophosphate Synthase, EC 2.7.9.3
   ATP + H2O + Selenide → AMP + phosphate + Selenophosphate  (cytoplasm)
   Genes: g.2334.peg.1125 or g.2334.peg.1504
Subsystem: Selenoamino acid metabolism

1. Superoxide Dismutase, EC 1.15.1.1
   2 H+ + 2 superoxide → Hydrogen peroxide + O2  (cytoplasm)
   Genes: g.2334.peg.40
2. hydrogen peroxide reductase (thioredoxin), EC 1.11.1.7
   Hydrogen peroxide + Reduced thioredoxin → 2 H2O + Oxidized thioredoxin  (cytoplasm)
   Genes: g.2334.peg.480 or g.2334.peg.448
Subsystem: ROS detoxification

1. Peptide-methionine thioredoxin-disulfide S-oxidoreductase
   H2O + Peptide-L-methionine + Oxidized thioredoxin ⇌ Peptide-L-methionine (R)-S-oxide + Reduced thioredoxin  (cytoplasm)
   Genes: g.2334.peg.1082 or g.2334.peg.18
Subsystem: Others

1. Thioredoxin reductase (EC 1.8.1.9)
   H+ + NADPH + Oxidized thioredoxin ⇌ NADP+ + Reduced thioredoxin  (cytoplasm)
   Genes: g.2334.peg.861
2. Thiosulfate thiol sulfurtransferase
   2 Reduced glutathione + thiosulfate(2-) ⇌ Oxidized glutathione + Hydrogen sulfide + Sulfite  (cytoplasm)
   Genes: g.2334.peg.1072 or g.2334.peg.1100 or g.2334.peg.256
Subsystem: Sulfur metabolism

1. Alcohol Dehydrogenase Bile Acid Biosynthesis
   NAD+ + 5beta-cholestane-3alpha,7alpha,26-triol ⇌ H+ + NADH + 3alpha,7alpha-dihydroxy-5beta-cholestan-26-al  (cytoplasm)
   Genes: g.2334.peg.389 or g.2334.peg.1071
Subsystem: Bile acid synthesis